AMP biosynthesis via salvage pathway in Marinococcus luteus

Class: Purine metabolism. Proteins placed by automatic annotation (unreviewed entries).

Sub-pathway: AMP from ADP
Step 1 of 1: adenylate kinase (EC 2.7.4.3). Genes: adk (SAMN05421781_2958, A0A1H2Y0A0)
  AMP + ATP = 2 ADP [RHEA:12973]

Sub-pathway: AMP from adenine
Step 1 of 1: adenine phosphoribosyltransferase (EC 2.4.2.7). Genes: apt (SAMN05421781_1058, A0A1H2S7A1)
  AMP + diphosphate = 5-phospho-alpha-D-ribose 1-diphosphate + adenine [RHEA:16609]
